Phenylacetate degradation in Brevibacterium casei

Class: Aromatic compound metabolism. Proteins placed by automatic annotation (unreviewed entries).

Member: phenylacetate--CoA ligase (EC 6.2.1.30). Genes: paaF (I6H47_04245, A0A7T4A0Q4)
  2-phenylacetate + ATP + CoA = phenylacetyl-CoA + AMP + diphosphate [RHEA:20956]
